Naphthalene degradation - Caldithrix abyssi
KEGG pathway caby00626
Organism: Caldithrix abyssi (Prokaryotes > Bacteria > Calditrichota > Caldithrix)
Derived from the reference map by orthology, which does not show that the pathway is active here.
Class: Metabolism > Xenobiotics biodegradation and metabolism

[Reactions]
* 1-Hydroxymethylnaphthalene => 1-Naphthaldehyde. 1-Hydroxymethylnaphthalene + NAD+ <=> 1-Naphthaldehyde + NADH + H+ (R06917, EC 1.1.1.1). Catalysed by alcohol dehydrogenase, propanol-preferring: Cabys_2056; alcohol dehydrogenase: Cabys_569.
* (2-Naphthyl)methanol => 2-Naphthaldehyde. (2-Naphthyl)methanol + NAD+ <=> 2-Naphthaldehyde + NADH + H+ (R06927, EC 1.1.1.1). Catalysed by alcohol dehydrogenase, propanol-preferring: Cabys_2056; alcohol dehydrogenase: Cabys_569.
